EMBL GEMs Dinoroseobacter shibae DFL 12 DSM 16493: Citric Acid Cycle
Organism: Dinoroseobacter shibae DFL 12 DSM 16493
10 reactions and 14 genes.
The model file names no subsystems; reactions are grouped by the subsystem or pathway that their identifiers have in BiGG, VMH, KEGG or MetaCyc, so a group may be only a fragment of its pathway.

1. Oxoglutarate dehydrogenase (dihydrolipoamide S-succinyltransferase) (AKGDb), EC 2.3.1.61
   CoA + S Succinyldihydrolipoamide → Succinyl-CoA + Dihydrolipoamide  (cytosol)
   Genes: WP_012179545.1

2. Succinyl-CoA synthetase (ADP-forming) (SUCOAS), EC 6.2.1.5
   ATP + CoA + Succinate ⇌ ADP + Phosphate + Succinyl-CoA  (cytosol)
   Genes: WP_012179539.1 and WP_012179543.1

3. Fumarase (FUM), EC 4.2.1.2
   Fumarate + H2O ⇌ L-Malate  (cytosol)
   Genes: WP_012178098.1 or WP_044028766.1

4. Malate dehydrogenase (MDH), EC 1.1.1.37
   L-Malate + NAD+ ⇌ H+ + NADH + Oxaloacetate  (cytosol)
   Genes: WP_012179537.1 or WP_050757855.1

5. Citrate synthase (CS), EC 2.3.3.3
   Acetyl-CoA + H2O + Oxaloacetate → Citrate + CoA + H+  (cytosol)
   Genes: WP_012178478.1 or WP_012179780.1

6. Aconitase (ACONT), EC 4.2.1.3
   Citrate ⇌ Isocitrate  (cytosol)
   Genes: WP_012178523.1 or WP_012178730.1

7. Aconitase (half-reaction B, Isocitrate hydro-lyase) (ACONTb), EC 4.2.1.3
   Cis-Aconitate + H2O ⇌ Isocitrate  (cytosol)
   Genes: WP_012178523.1 or WP_012178730.1

8. Isocitrate dehydrogenase (NADP) (ICDHyr), EC 1.1.1.42
   Isocitrate + NADP+ ⇌ 2-Oxoglutarate + CO2 + NADPH  (cytosol)
   Genes: WP_012178656.1

9. 2-Oxogluterate dehydrogenase (AKGDH), EC 2.3.1.61
   2-Oxoglutarate + CoA + NAD+ → CO2 + NADH + Succinyl-CoA  (cytosol)
   Genes: WP_012178636.1 and WP_012179544.1 and WP_012179545.1

10. Aconitase (half-reaction A, Citrate hydro-lyase) (ACONTa), EC 4.2.1.3
   Citrate ⇌ Cis-Aconitate + H2O  (cytosol)
   Genes: WP_012178523.1 or WP_012178730.1

Genes: WP_012178523.1, WP_012178730.1, WP_012179545.1, WP_012178636.1, WP_012179544.1, WP_012178478.1, WP_012179780.1, WP_012178098.1, WP_044028766.1, WP_012178656.1, WP_012179537.1, WP_050757855.1, WP_012179539.1, WP_012179543.1